One subsystem of Psychrobacter_glaciei_S31_bc26_testmultiplegenomes (TheMEMOLab/SalmonMicrobialGenomeAtlas_SMGA), a genome-scale metabolic model of Psychrobacter glaciei: 6 reactions and 9 genes.
The model file names no subsystems; reactions are grouped by the subsystem or pathway that their identifiers have in BiGG, VMH, KEGG or MetaCyc, so a group may be only a fragment of its pathway.

1. hydrogen peroxide hydrogen peroxide oxidoreductase, EC 1.11.1.21, 1.11.1.6
   2 H2O + O2 → 2 Hydrogen peroxide  (cytosol)
   Genes: Psychrobacter_glaciei_S31_bc26__testmultiplegenomes.RAST.CDS.1531 or Psychrobacter_glaciei_S31_bc26__testmultiplegenomes.RAST.CDS.1987

2. isocitrate glyoxylate lyase succinate forming, EC 4.1.3.1
   Isocitrate → Succinate + Glyoxylate  (cytosol)
   Genes: Psychrobacter_glaciei_S31_bc26__testmultiplegenomes.RAST.CDS.558

3. 10 Formyltetrahydrofolate amidohydrolase, EC 3.5.1.10
   H2O + 10-Formyltetrahydrofolate → H+ + Formate + 5,6,7,8-Tetrahydrofolate  (cytosol)
   Genes: Psychrobacter_glaciei_S31_bc26__testmultiplegenomes.RAST.CDS.410

4. Formate NAD plus oxidoreductase, EC 1.17.1.9, 1.2.1.2
   NAD+ + Formate → CO2 + NADH  (cytosol)
   Genes: Psychrobacter_glaciei_S31_bc26__testmultiplegenomes.RAST.CDS.795

5. 2 Phosphoglycolate phosphohydrolase, EC 3.1.3.18
   H2O + 2-Phosphoglycolate → Phosphate + Glycolate  (cytosol)
   Genes: Psychrobacter_glaciei_S31_bc26__testmultiplegenomes.RAST.CDS.2778 or Psychrobacter_glaciei_S31_bc26__testmultiplegenomes.RAST.CDS.2560 or Psychrobacter_glaciei_S31_bc26__testmultiplegenomes.RAST.CDS.2560 or Psychrobacter_glaciei_S31_bc26__testmultiplegenomes.RAST.CDS.2362

6. L glutamate ferredoxin oxidoreductase transaminating, EC 1.4.7.1
   2 H+ + 2-Oxoglutarate + L-Glutamine + 2 Reduced ferredoxin → 2 L-Glutamate + 2 Oxidized ferredoxin  (cytosol)
   Genes: Psychrobacter_glaciei_S31_bc26__testmultiplegenomes.RAST.CDS.1643

Genes: Psychrobacter_glaciei_S31_bc26__testmultiplegenomes.RAST.CDS.1531, Psychrobacter_glaciei_S31_bc26__testmultiplegenomes.RAST.CDS.1987, Psychrobacter_glaciei_S31_bc26__testmultiplegenomes.RAST.CDS.558, Psychrobacter_glaciei_S31_bc26__testmultiplegenomes.RAST.CDS.795, Psychrobacter_glaciei_S31_bc26__testmultiplegenomes.RAST.CDS.410, Psychrobacter_glaciei_S31_bc26__testmultiplegenomes.RAST.CDS.2778, Psychrobacter_glaciei_S31_bc26__testmultiplegenomes.RAST.CDS.2560, Psychrobacter_glaciei_S31_bc26__testmultiplegenomes.RAST.CDS.2362, Psychrobacter_glaciei_S31_bc26__testmultiplegenomes.RAST.CDS.1643

Subsystem: Glyoxylate and dicarboxylate metabolism